Pathway: Nitrogen metabolism - Vibrio mimicus
KEGG pathway vmi00910
Organism: Vibrio mimicus (Prokaryotes > Bacteria > other Gammaproteobacteria > Vibrio)
Projected from a reference pathway through KEGG orthologs, so not all of it need apply to this organism.
Class: Metabolism > Energy metabolism

Dissimilatory nitrate reduction, nitrate => ammonia (module M00530, partly present)
1) Nitrate => Nitrite. Nitrite + Acceptor + H2O <=> Nitrate + Reduced acceptor (R00798, EC 1.7.99.-). Catalysed by nitrate reductase (cytochrome): AL543_03770; nitrate reductase (cytochrome), electron transfer subunit: AL543_03765. Alternatively: 2 Ferrocytochrome + Nitrate <=> 2 Ferricytochrome + Nitrite + H2O (R03071, EC 1.9.6.1). Catalysed by nitrate reductase (cytochrome): AL543_03770.
2) Nitrite => Ammonia. Ammonia + 2 H2O + 6 Ferricytochrome c <=> Nitrite + 6 Ferrocytochrome c + 6 H+ (R05712, EC 1.7.2.2). Catalysed by nitrite reductase (cytochrome c-552): nrfA (AL543_15600).

Further reactions
* Ammonia => L-Glutamine. ATP + L-Glutamate + Ammonia <=> ADP + Orthophosphate + L-Glutamine (R00253, EC 6.3.1.2). Catalysed by glutamine synthetase: glnA (AL543_08570).
* L-Glutamate <=> Ammonia. L-Glutamate + NAD+ + H2O <=> 2-Oxoglutarate + Ammonia + NADH + H+ (R00243, EC 1.4.1.2). Catalysed by glutamate dehydrogenase: AL543_16735.
* L-Glutamate <=> Ammonia. L-Glutamate + NADP+ + H2O <=> 2-Oxoglutarate + Ammonia + NADPH + H+ (R00248, EC 1.4.1.13, 1.4.1.4). Catalysed by glutamate dehydrogenase (NADP+): AL543_17665; glutamate synthase (NADPH) large chain: AL543_06675, AL543_06685; glutamate synthase (NADPH) small chain: gltD (AL543_06680), AL543_06690.
* L-Glutamine => L-Glutamate. 2 L-Glutamate + NADP+ <=> L-Glutamine + 2-Oxoglutarate + NADPH + H+ (R00114, EC 1.4.1.13). Catalysed by glutamate synthase (NADPH) large chain: AL543_06675, AL543_06685; glutamate synthase (NADPH) small chain: gltD, AL543_06690.
* CO2 => HCO3-. HCO3- + H+ <=> CO2 + H2O (R10092, EC 4.2.1.1). Catalysed by carbonic anhydrase: AL543_12060; carbonic anhydrase: AL543_05685.
* Hydroxylamine => Ammonia. Ammonia + NAD+ + H2O <=> Hydroxylamine + NADH + H+ (R00143, EC 1.7.99.1). Catalysed by hydroxylamine reductase: AL543_11260.
